Organism: Micromonas commoda
Source: MapMan bin assignment (PLAZA 5.0)

Genes assigned to this bin (1):
- MCO03G023

MapMan bin: External stimuli response > pathogen > effector-triggered immunity (ETI) network > RIN4-RPM1 immune signalling > RIN4-regulatory factor (GCN4)
Identifier: 26.9.2.2.4
Parent bin: External stimuli response > pathogen > effector-triggered immunity (ETI) network > RIN4-RPM1 immune signalling
